MapMan bin: Coenzyme metabolism > tetrahydrofolate metabolism > pterin biosynthesis > Nudix-type hydrolase
Species: Salvia bowleyana
Database: MapMan bin assignment (PLAZA 5.0)
Identifier: 7.5.2.2
Parent bin: Coenzyme metabolism > tetrahydrofolate metabolism > pterin biosynthesis

Genes assigned to this bin (4):
SalBow8G1203, SalBow8G2020, SalBow8G3034, SalBow8G5193
